L-proline biosynthesis in Sediminicola luteus

Class: Amino-acid biosynthesis. Proteins placed by automatic annotation (unreviewed entries).

Sub-pathway: L-proline from L-glutamate 5-semialdehyde
Step 1 of 1: pyrroline-5-carboxylate reductase (EC 1.5.1.2). Genes: proC (B7P33_01115, A0A2A4GDV0)
  L-proline + NADP(+) = (S)-1-pyrroline-5-carboxylate + NADPH + 2 H(+) [RHEA:14109]
  L-proline + NAD(+) = (S)-1-pyrroline-5-carboxylate + NADH + 2 H(+) [RHEA:14105]

Not placed at a step:
Other members. Genes: B7P33_17835 (A0A2A4G0H6)
